A KEGG organism pathway
Organism: Effusibacillus dendaii (Prokaryotes > Bacteria > Bacilli > Effusibacillus)
Genes are placed on KEGG's reference pathway by orthology. The organism may not use every step.

Reaction sequence 1 (genes listed for only part of it):
1. 3,4-Dihydroxyphenylacetate <=> 2-Hydroxy-5-carboxymethylmuconate semialdehyde. 3,4-Dihydroxyphenylacetate + Oxygen <=> 2-Hydroxy-5-carboxymethylmuconate semialdehyde (R03303, EC 1.13.11.15). Catalysed by 3,4-dihydroxyphenylacetate 2,3-dioxygenase: hpcB (skT53_33690).
2. 2-Hydroxy-5-carboxymethylmuconate semialdehyde <=> 5-Carboxymethyl-2-hydroxymuconate. 2-Hydroxy-5-carboxymethylmuconate semialdehyde + NAD+ + H2O <=> 5-Carboxymethyl-2-hydroxymuconate + NADH + H+ (R04418, EC 1.2.1.60). Catalysed by 5-carboxymethyl-2-hydroxymuconic-semialdehyde dehydrogenase: skT53_05550.
3. 5-Carboxymethyl-2-hydroxymuconate => 5-Carboxy-2-oxohept-3-enedioate. Reaction R04379. No gene is listed for this step.
4. 5-Carboxy-2-oxohept-3-enedioate => 2-Hydroxyhepta-2,4-dienedioate. 5-Carboxy-2-oxohept-3-enedioate <=> 2-Hydroxyhepta-2,4-dienedioate + CO2 (R04380, EC 4.1.1.68). Catalysed by 5-oxopent-3-ene-1,2,5-tricarboxylate decarboxylase / 2-hydroxyhepta-2,4-diene-1,7-dioate isomerase: skT53_05540.
5. 2-Hydroxyhepta-2,4-dienedioate <=> 2-Oxohept-3-enedioate. 2-Oxohept-3-enedioate <=> 2-Hydroxyhepta-2,4-dienedioate (R04134, EC 5.3.3.-). Catalysed by 5-oxopent-3-ene-1,2,5-tricarboxylate decarboxylase / 2-hydroxyhepta-2,4-diene-1,7-dioate isomerase: skT53_05540.

Further reactions:
L-Tyrosine <=> 3-(4-Hydroxyphenyl)pyruvate. L-Tyrosine + 2-Oxoglutarate <=> 3-(4-Hydroxyphenyl)pyruvate + L-Glutamate (R00734, EC 2.6.1.1, 2.6.1.9). Catalysed by aspartate aminotransferase: skT53_26140; histidinol-phosphate aminotransferase: hisC (skT53_34570).
4-Hydroxyphenylacetate => 3,4-Dihydroxyphenylacetate. 4-Hydroxyphenylacetate + Oxygen + NADH + H+ <=> 3,4-Dihydroxyphenylacetate + NAD+ + H2O (R02698, EC 1.14.14.9). Catalysed by 4-hydroxyphenylacetate 3-monooxygenase: yoaI (skT53_05560); FAD reductase [NAD(P)H]: skT53_06260.
2,4-Dihydroxyhept-2-enedioate => Succinate semialdehyde. Succinate semialdehyde + Pyruvate <=> 2,4-Dihydroxyhept-2-enedioate (R01647, EC 4.1.2.52). Catalysed by 4-hydroxy-2-oxoheptanedioate aldolase: hpaI (skT53_04650).
3-Hydroxyphenylacetate => 3,4-Dihydroxyphenylacetate. 3-Hydroxyphenylacetate + Oxygen + NADH + H+ <=> 3,4-Dihydroxyphenylacetate + NAD+ + H2O (R03299, EC 1.14.14.9). Catalysed by 4-hydroxyphenylacetate 3-monooxygenase: yoaI; FAD reductase [NAD(P)H]: skT53_06260.
3,4-Dihydroxyphenylethyleneglycol <=> 3,4-Dihydroxymandelaldehyde. 3,4-Dihydroxyphenylethyleneglycol + NAD+ <=> 3,4-Dihydroxymandelaldehyde + NADH + H+ (R04880, EC 1.1.1.1). Catalysed by S-(hydroxymethyl)glutathione dehydrogenase / alcohol dehydrogenase: adhB (skT53_22390); alcohol dehydrogenase, propanol-preferring: adhA (skT53_34180).

Compounds on the reference map, across all species:
Pyruvate; Succinate; L-Tyrosine; Fumarate; Phenol; Acetoacetate; Succinate semialdehyde; 3,4-Dihydroxy-L-phenylalanine; Tyramine; Hydroquinone; Homogentisate; L-Noradrenaline; 2,5-Dihydroxybenzoate; 4-Hydroxyphenylacetate; L-Adrenaline; 4-Coumarate; Dopaquinone; 4-Maleylacetoacetate; 3,5-Diiodo-L-tyrosine; 4-Fumarylacetoacetate; 3,4-Dihydroxyphenylacetate; 3-(4-Hydroxyphenyl)pyruvate; Maleic acid; L-Dopachrome; Thyroxine; Rosmarinate; Maleylpyruvate; N-Methyltyramine; Triiodothyronine; 3-Fumarylpyruvate; 3-Iodo-L-tyrosine; 2-Oxohept-3-enedioate; 4-Chlorophenylacetate; Dopamine; 4-Hydroxyphenylacetaldehyde; (R)-3-(4-Hydroxyphenyl)lactate; 3,4-Dihydroxyphenylacetaldehyde; 3-(3,4-Dihydroxyphenyl)pyruvate; 5-Carboxy-2-oxohept-3-enedioate; 5,6-Dihydroxyindole-2-carboxylate; 5-Carboxymethyl-2-hydroxymuconate; 3-Amino-3-(4-hydroxyphenyl)propanoate; 2-Hydroxy-5-carboxymethylmuconate semialdehyde; 4-(L-Alanin-3-yl)-2-hydroxy-cis,cis-muconate 6-semialdehyde; 5-(L-Alanin-3-yl)-2-hydroxy-cis,cis-muconate 6-semialdehyde; 4-Hydroxyphenylacetyl-CoA; 2-Hydroxy-3-(4-hydroxyphenyl)propenoate; 3,4-Dihydroxyphenylethyleneglycol; 3,4-Dihydroxymandelaldehyde; 5,6-Dihydroxyindole; Indole-5,6-quinone; 3,4-Dihydroxymandelate; 3-Methoxy-4-hydroxyphenylacetaldehyde; Homovanillate; 3-Methoxy-4-hydroxyphenylglycolaldehyde; 3-Methoxy-4-hydroxymandelate; Gentisate aldehyde; 3-Methoxytyramine; L-Metanephrine; L-Normetanephrine; 3-Hydroxyphenylacetate; 3-Methoxy-4-hydroxyphenylethyleneglycol; 4-Hydroxyphenylacetylglutamic acid; p-Hydroxyphenylacetylglycine; 2-Hydroxyhepta-2,4-dienedioate; 2-Carboxy-2,3-dihydro-5,6-dihydroxyindole; 4-Hydroxyphenylethanol; Salidroside; Stizolobate; Stizolobinate; Hordenine; 2,4-Dihydroxyhept-2-enedioate; 3,4-Dihydroxyphenylpropanoate; Cysteinyldopa; Phaeomelanin; Eumelanin; 5,6-Indolequinone-2-carboxylic acid; (R)-3-(3,4-Dihydroxyphenyl)lactate; Atromentin

This pathway is Tyrosine metabolism - Effusibacillus dendaii.
KEGG pathway eff00350
Class: Metabolism > Amino acid metabolism

Related pathways:
Citrate cycle (TCA cycle); Phenylalanine metabolism; Phenylalanine, tyrosine and tryptophan biosynthesis; Pyruvate metabolism; Dioxin degradation; Butanoate metabolism
